Protein biosynthesis > organelle machinery > plastidial ribosome biogenesis > small ribosomal subunit proteome
Physcomitrium patens, MapMan bin assignment (MapMan store resource 542)

Identifier: 17.6.2.3
Parent bin: Protein biosynthesis > organelle machinery > plastidial ribosome biogenesis
Child terms with annotated genes: Protein biosynthesis > organelle machinery > plastidial ribosome biogenesis > small ribosomal subunit proteome > component bS1c (2); Protein biosynthesis > organelle machinery > plastidial ribosome biogenesis > small ribosomal subunit proteome > component uS10c (3); Protein biosynthesis > organelle machinery > plastidial ribosome biogenesis > small ribosomal subunit proteome > component uS11c (1); Protein biosynthesis > organelle machinery > plastidial ribosome biogenesis > small ribosomal subunit proteome > component uS12c (1); Protein biosynthesis > organelle machinery > plastidial ribosome biogenesis > small ribosomal subunit proteome > component uS13c or uS13m (3); Protein biosynthesis > organelle machinery > plastidial ribosome biogenesis > small ribosomal subunit proteome > component uS14c (1); Protein biosynthesis > organelle machinery > plastidial ribosome biogenesis > small ribosomal subunit proteome > component uS15c (1); Protein biosynthesis > organelle machinery > plastidial ribosome biogenesis > small ribosomal subunit proteome > component bS16c (1); Protein biosynthesis > organelle machinery > plastidial ribosome biogenesis > small ribosomal subunit proteome > component uS17c (2); Protein biosynthesis > organelle machinery > plastidial ribosome biogenesis > small ribosomal subunit proteome > component bS18c (1); Protein biosynthesis > organelle machinery > plastidial ribosome biogenesis > small ribosomal subunit proteome > component uS19c (1); Protein biosynthesis > organelle machinery > plastidial ribosome biogenesis > small ribosomal subunit proteome > component uS2c (2); Protein biosynthesis > organelle machinery > plastidial ribosome biogenesis > small ribosomal subunit proteome > component bS20c (3); Protein biosynthesis > organelle machinery > plastidial ribosome biogenesis > small ribosomal subunit proteome > component bS21c or bS21m (4); Protein biosynthesis > organelle machinery > plastidial ribosome biogenesis > small ribosomal subunit proteome > component cS23 (2); Protein biosynthesis > organelle machinery > plastidial ribosome biogenesis > small ribosomal subunit proteome > component bTHXc (2); Protein biosynthesis > organelle machinery > plastidial ribosome biogenesis > small ribosomal subunit proteome > component uS3c (1); Protein biosynthesis > organelle machinery > plastidial ribosome biogenesis > small ribosomal subunit proteome > component uS4c (1); Protein biosynthesis > organelle machinery > plastidial ribosome biogenesis > small ribosomal subunit proteome > component uS5c (3); Protein biosynthesis > organelle machinery > plastidial ribosome biogenesis > small ribosomal subunit proteome > component uS6c (2); Protein biosynthesis > organelle machinery > plastidial ribosome biogenesis > small ribosomal subunit proteome > component uS7c (1); Protein biosynthesis > organelle machinery > plastidial ribosome biogenesis > small ribosomal subunit proteome > component uS8c (1); Protein biosynthesis > organelle machinery > plastidial ribosome biogenesis > small ribosomal subunit proteome > component uS9c (1)

Protein biosynthesis > organelle machinery > plastidial ribosome biogenesis > small ribosomal subunit proteome > component bS1c (2):
- pp3c10_21790v3.1
- pp3c20_22450v3.1

Protein biosynthesis > organelle machinery > plastidial ribosome biogenesis > small ribosomal subunit proteome > component uS10c (3):
- pp3c20_8830v3.1
- pp3c24_19230v3.1
- pp3c8_18990v3.1

Protein biosynthesis > organelle machinery > plastidial ribosome biogenesis > small ribosomal subunit proteome > component uS11c (1):
q6yxj8|rr11_phypa

Protein biosynthesis > organelle machinery > plastidial ribosome biogenesis > small ribosomal subunit proteome > component uS12c (1):
q6yxm6|rr12_phypa

Protein biosynthesis > organelle machinery > plastidial ribosome biogenesis > small ribosomal subunit proteome > component uS13c or uS13m (3):
- pp3c15_12110v3.1
- pp3c15_12140v3.1
- pp3c24_11830v3.1

Protein biosynthesis > organelle machinery > plastidial ribosome biogenesis > small ribosomal subunit proteome > component uS14c (1):
- q8mfa1|rr14_phypa

Protein biosynthesis > organelle machinery > plastidial ribosome biogenesis > small ribosomal subunit proteome > component uS15c (1):
- q6yxp6|rr15_phypa

Protein biosynthesis > organelle machinery > plastidial ribosome biogenesis > small ribosomal subunit proteome > component bS16c (1):
- pp3c2_38140v3.1

Protein biosynthesis > organelle machinery > plastidial ribosome biogenesis > small ribosomal subunit proteome > component uS17c (2):
pp3c11_14630v3.1, pp3c1_12860v3.1

Protein biosynthesis > organelle machinery > plastidial ribosome biogenesis > small ribosomal subunit proteome > component bS18c (1):
q6yxm4|rr18_phypa

Protein biosynthesis > organelle machinery > plastidial ribosome biogenesis > small ribosomal subunit proteome > component uS19c (1):
q6yxk6|rr19_phypa

Protein biosynthesis > organelle machinery > plastidial ribosome biogenesis > small ribosomal subunit proteome > component uS2c (2):
pp3c7_4970v3.1, q6yxj9|rr2_phypa

Protein biosynthesis > organelle machinery > plastidial ribosome biogenesis > small ribosomal subunit proteome > component bS20c (3):
- pp3c20_13390v3.1
- pp3c24_17080v3.1
- pp3c5_26800v3.1

Protein biosynthesis > organelle machinery > plastidial ribosome biogenesis > small ribosomal subunit proteome > component bS21c or bS21m (4):
pp3c10_22890v3.1, pp3c23_14280v3.1, pp3c20_22830v3.1, pp3c24_1550v3.1

Protein biosynthesis > organelle machinery > plastidial ribosome biogenesis > small ribosomal subunit proteome > component cS23 (2):
pp3c6_19070v3.1, pp3c16_2540v3.1

Protein biosynthesis > organelle machinery > plastidial ribosome biogenesis > small ribosomal subunit proteome > component bTHXc (2):
pp3c9_12290v3.1 pp3c15_12810v3.1

Protein biosynthesis > organelle machinery > plastidial ribosome biogenesis > small ribosomal subunit proteome > component uS3c (1):
- q6yxk8|rr3_phypa

Protein biosynthesis > organelle machinery > plastidial ribosome biogenesis > small ribosomal subunit proteome > component uS4c (1):
- q6yxp3|rr4_phypa

Protein biosynthesis > organelle machinery > plastidial ribosome biogenesis > small ribosomal subunit proteome > component uS5c (3):
pp3c11_10680v3.1 pp3c1_5050v3.1 pp3c7_18380v3.1

Protein biosynthesis > organelle machinery > plastidial ribosome biogenesis > small ribosomal subunit proteome > component uS6c (2):
- pp3c15_17560v3.1
- pp3c9_9180v3.1

Protein biosynthesis > organelle machinery > plastidial ribosome biogenesis > small ribosomal subunit proteome > component uS7c (1):
q6yxs0|rr7_phypa

Protein biosynthesis > organelle machinery > plastidial ribosome biogenesis > small ribosomal subunit proteome > component uS8c (1):
q6yxl1|rr8_phypa

Protein biosynthesis > organelle machinery > plastidial ribosome biogenesis > small ribosomal subunit proteome > component uS9c (1):
pp3c12_1790v3.1
